Arginine biosynthesis - Pristimantibacillus lignocellulolyticus
KEGG pathway plig00220
Organism: Pristimantibacillus lignocellulolyticus (Prokaryotes > Bacteria > Bacilli > Pristimantibacillus)
The steps and any description are KEGG's general ones. This genome's genes are matched to them by orthology.
Class: Metabolism > Amino acid metabolism

Ornithine biosynthesis, glutamate => ornithine (module M00028, complete in this genome)
1) L-Glutamate => N-Acetyl-L-glutamate. Acetyl-CoA + L-Glutamate <=> CoA + N-Acetyl-L-glutamate (R00259, EC 2.3.1.1). Catalysed by amino-acid N-acetyltransferase: NAG76_21385; glutamate N-acetyltransferase / amino-acid N-acetyltransferase: argJ (NAG76_07820).
2) N-Acetyl-L-glutamate => N-Acetyl-L-glutamate 5-phosphate. ATP + N-Acetyl-L-glutamate <=> ADP + N-Acetyl-L-glutamate 5-phosphate (R02649, EC 2.7.2.8). Catalysed by acetylglutamate kinase: argB (NAG76_07825).
3) N-Acetyl-L-glutamate 5-phosphate => N-Acetyl-L-glutamate 5-semialdehyde. N-Acetyl-L-glutamate 5-semialdehyde + Orthophosphate + NADP+ <=> N-Acetyl-L-glutamate 5-phosphate + NADPH + H+ (R03443, EC 1.2.1.38). Catalysed by N-acetyl-gamma-glutamyl-phosphate reductase: argC (NAG76_07815), argC (NAG76_21035).
4) N-Acetyl-L-glutamate 5-semialdehyde => N-Acetylornithine. N-Acetylornithine + 2-Oxoglutarate <=> N-Acetyl-L-glutamate 5-semialdehyde + L-Glutamate (R02283, EC 2.6.1.11). Catalysed by acetylornithine/N-succinyldiaminopimelate aminotransferase: NAG76_07830.
5) N-Acetylornithine <=> L-Ornithine. N-Acetylornithine + L-Glutamate <=> L-Ornithine + N-Acetyl-L-glutamate (R02282, EC 2.3.1.35). Catalysed by glutamate N-acetyltransferase / amino-acid N-acetyltransferase: argJ.

Arginine biosynthesis, ornithine => arginine (module M00844, complete in this genome)
1) Carbamoyl phosphate + L-Ornithine => L-Citrulline. Carbamoyl phosphate + L-Ornithine <=> Orthophosphate + L-Citrulline (R01398, EC 2.1.3.3). Catalysed by ornithine carbamoyltransferase: argF (NAG76_07835).
2) L-Citrulline + L-Aspartate => N-(L-Arginino)succinate. ATP + L-Citrulline + L-Aspartate <=> AMP + Diphosphate + N-(L-Arginino)succinate (R01954, EC 6.3.4.5). Catalysed by argininosuccinate synthase: NAG76_07840.
3) N-(L-Arginino)succinate => L-Arginine + Fumarate. N-(L-Arginino)succinate <=> Fumarate + L-Arginine (R01086, EC 4.3.2.1). Catalysed by argininosuccinate lyase: argH (NAG76_07845).

Ornithine-ammonia cycle (module M00978, partly present)
1) Ammonia => L-Glutamine. ATP + L-Glutamate + Ammonia <=> ADP + Orthophosphate + L-Glutamine (R00253, EC 6.3.1.2). Catalysed by glutamine synthetase: glnA (NAG76_00220), glnA (NAG76_19395).
2) L-Glutamine => Carbamoyl phosphate. 2 ATP + L-Glutamine + HCO3- + H2O <=> 2 ADP + Orthophosphate + L-Glutamate + Carbamoyl phosphate (R00575, EC 6.3.5.5). Catalysed by carbamoyl-phosphate synthase large subunit: NAG76_07715, carB (NAG76_15365); carbamoyl-phosphate synthase small subunit: carA (NAG76_15360).
3) Carbamoyl phosphate => L-Citrulline. Reaction R01398 (argF), as in step 1 of module M00844.
4) L-Citrulline => N-(L-Arginino)succinate. Reaction R01954 (NAG76_07840), as in step 2 of module M00844.
5) N-(L-Arginino)succinate => L-Arginine. Reaction R01086 (argH), as in step 3 of module M00844.
6) L-Arginine => CO2 + Ammonia. Reaction R13308. No gene is listed for this step.

Further reactions
- L-Glutamate <=> Ammonia. L-Glutamate + NAD+ + H2O <=> 2-Oxoglutarate + Ammonia + NADH + H+ (R00243, EC 1.4.1.2, 1.4.1.3). Catalysed by glutamate dehydrogenase: NAG76_03145; glutamate dehydrogenase (NAD(P)+): NAG76_13155.
- L-Glutamate <=> Ammonia. L-Glutamate + NADP+ + H2O <=> 2-Oxoglutarate + Ammonia + NADPH + H+ (R00248, EC 1.4.1.3). Catalysed by glutamate dehydrogenase (NAD(P)+): NAG76_13155.
- L-Arginine <=> L-Citrulline. 2 L-Arginine + 3 Reduced flavodoxin + 4 Oxygen <=> 2 L-Citrulline + 2 Nitric oxide + 3 Oxidized flavodoxin + 4 H2O (R11711, EC 1.14.14.47). Catalysed by nitric-oxide synthase, bacterial: NAG76_09065.
- L-Glutamine => Ammonia. L-Glutamine + H2O <=> L-Glutamate + Ammonia (R00256, EC 3.5.1.2, 6.3.5.5). Catalysed by glutaminase: glsA (NAG76_00060); carbamoyl-phosphate synthase large subunit: NAG76_07715, carB; carbamoyl-phosphate synthase small subunit: carA; phosphoribosylformylglycinamidine synthase subunit PurQ / glutaminase: purQ (NAG76_02280).
- Urea-1-carboxylate => CO2. Urea-1-carboxylate + H2O <=> 2 CO2 + 2 Ammonia (R00005, EC 3.5.1.54). Catalysed by allophanate hydrolase: atzF (NAG76_06710).
- Urea => Ammonia + HCO3-. Urea + 2 H2O <=> HCO3- + 2 Ammonia (R13420, EC 3.5.1.5). Catalysed by urease subunit alpha: ureC (NAG76_09180); urease subunit beta: NAG76_09185; urease subunit gamma: NAG76_09190.

Compounds on the reference map, across all species
CO2; Ammonia; L-Glutamate; 2-Oxoglutarate; L-Aspartate; L-Arginine; L-Glutamine; L-Ornithine; Urea; Fumarate; Carbamoyl phosphate; L-Citrulline; N-Acetylornithine; N-Acetyl-L-glutamate; Urea-1-carboxylate; N-Acetyl-L-glutamate 5-semialdehyde; N-(L-Arginino)succinate; N-Acetyl-L-glutamate 5-phosphate; N-Acetyl-L-citrulline; LysW-L-glutamate; LysW-L-glutamyl 5-phosphate; LysW-L-glutamate 5-semialdehyde; LysW-L-ornithine

Modules complete in this genome
- Ornithine biosynthesis, glutamate => ornithine (M00028)
- Arginine biosynthesis, ornithine => arginine (M00844)

Related pathways
- Citrate cycle (TCA cycle); Pyrimidine metabolism; Alanine, aspartate and glutamate metabolism; Arginine and proline metabolism; D-Amino acid metabolism; Nitrogen metabolism
